# Valine, leucine and isoleucine degradation - Ectobacillus sp. JY-23
KEGG pathway ecto00280
Organism: Ectobacillus sp. JY-23 (Prokaryotes > Bacteria > Bacilli > Ectobacillus)
Projected from a reference pathway through KEGG orthologs, so not all of it need apply to this organism.
Class: Metabolism > Amino acid metabolism

## Leucine degradation, leucine => acetoacetate + acetyl-CoA (module M00036, partly present)
(1) L-Leucine <=> 4-Methyl-2-oxopentanoate. L-Leucine + 2-Oxoglutarate <=> 4-Methyl-2-oxopentanoate + L-Glutamate (R01090, EC 2.6.1.42). Catalysed by branched-chain amino acid aminotransferase: ilvE (MUG87_03820).
(2) 4-Methyl-2-oxopentanoate + Enzyme N6-(lipoyl)lysine => [Dihydrolipoyllysine-residue (2-methylpropanoyl)transferase] S-(3-methylbutanoyl)dihydrolipoyllysine. 4-Methyl-2-oxopentanoate + Thiamin diphosphate <=> 3-Methyl-1-hydroxybutyl-ThPP + CO2 (R07601, EC 1.2.4.4). Catalysed by 2-oxoisovalerate dehydrogenase E1 component subunit alpha: MUG87_07425; 2-oxoisovalerate dehydrogenase E1 component subunit beta: bfmBAB (MUG87_07420). Then: 3-Methyl-1-hydroxybutyl-ThPP + Enzyme N6-(lipoyl)lysine <=> [Dihydrolipoyllysine-residue (2-methylpropanoyl)transferase] S-(3-methylbutanoyl)dihydrolipoyllysine + Thiamin diphosphate (R07602, EC 1.2.4.4). Catalysed by 2-oxoisovalerate dehydrogenase E1 component subunit alpha: MUG87_07425; 2-oxoisovalerate dehydrogenase E1 component subunit beta: bfmBAB.
(3) [Dihydrolipoyllysine-residue (2-methylpropanoyl)transferase] S-(3-methylbutanoyl)dihydrolipoyllysine => 3-Methylbutanoyl-CoA + Enzyme N6-(dihydrolipoyl)lysine. 3-Methylbutanoyl-CoA + Enzyme N6-(dihydrolipoyl)lysine <=> CoA + [Dihydrolipoyllysine-residue (2-methylpropanoyl)transferase] S-(3-methylbutanoyl)dihydrolipoyllysine (R04097, EC 2.3.1.168). Catalysed by 2-oxoisovalerate dehydrogenase E2 component (dihydrolipoyl transacylase): MUG87_07415.
(4) Enzyme N6-(dihydrolipoyl)lysine => Enzyme N6-(lipoyl)lysine. Enzyme N6-(dihydrolipoyl)lysine + NAD+ <=> Enzyme N6-(lipoyl)lysine + NADH + H+ (R07618, EC 1.8.1.4). Catalysed by dihydrolipoyl dehydrogenase: lpdA (MUG87_06615), lpdA (MUG87_07430).
(5) From the product of step 3: 3-Methylbutanoyl-CoA => 3-Methylcrotonyl-CoA. Reaction R04095. No gene is listed for this step.
(6) 3-Methylcrotonyl-CoA => 3-Methylglutaconyl-CoA. Reaction R04138. No gene is listed for this step.
(7) 3-Methylglutaconyl-CoA <=> (S)-3-Hydroxy-3-methylglutaryl-CoA. Reaction R02085. No gene is listed for this step.
(8) (S)-3-Hydroxy-3-methylglutaryl-CoA => Acetoacetate. (S)-3-Hydroxy-3-methylglutaryl-CoA <=> Acetyl-CoA + Acetoacetate (R01360, EC 4.1.3.4). Catalysed by hydroxymethylglutaryl-CoA lyase: MUG87_02130.

## Propanoyl-CoA metabolism, propanoyl-CoA => succinyl-CoA (module M00741, partly present)
(1) Propanoyl-CoA => (S)-Methylmalonyl-CoA. ATP + Propanoyl-CoA + HCO3- <=> ADP + Orthophosphate + (S)-Methylmalonyl-CoA (R01859, EC 6.4.1.3). Catalysed by propionyl-CoA carboxylase beta subunit: MUG87_07320.
(2) (S)-Methylmalonyl-CoA <=> (R)-Methylmalonyl-CoA. (R)-Methylmalonyl-CoA <=> (S)-Methylmalonyl-CoA (R02765, EC 5.1.99.1). Catalysed by methylmalonyl-CoA/ethylmalonyl-CoA epimerase: mce (MUG87_07325).
(3) (R)-Methylmalonyl-CoA <=> Succinyl-CoA (R00833, EC 5.4.99.2). Catalysed by methylmalonyl-CoA mutase: scpA (MUG87_07390), MUG87_07395.

## Further reactions
* L-Leucine <=> 4-Methyl-2-oxopentanoate. L-Leucine + H2O + NAD+ <=> 4-Methyl-2-oxopentanoate + Ammonia + NADH + H+ (R01088, EC 1.4.1.9). Catalysed by leucine dehydrogenase: bcd (MUG87_07440).
* 3-Methyl-2-oxobutanoic acid + Thiamin diphosphate => 2-Methyl-1-hydroxypropyl-ThPP. 3-Methyl-2-oxobutanoic acid + Thiamin diphosphate <=> 2-Methyl-1-hydroxypropyl-ThPP + CO2 (R07599, EC 1.2.4.4). Catalysed by 2-oxoisovalerate dehydrogenase E1 component subunit alpha: MUG87_07425; 2-oxoisovalerate dehydrogenase E1 component subunit beta: bfmBAB.
* 2-Methyl-1-hydroxypropyl-ThPP + Enzyme N6-(lipoyl)lysine <=> [Dihydrolipoyllysine-residue (2-methylpropanoyl)transferase] S-(2-methylpropanoyl)dihydrolipoyllysine + Thiamin diphosphate (R07600, EC 1.2.4.4). Catalysed by 2-oxoisovalerate dehydrogenase E1 component subunit alpha: MUG87_07425; 2-oxoisovalerate dehydrogenase E1 component subunit beta: bfmBAB.
* (S)-3-Methyl-2-oxopentanoic acid + Thiamin diphosphate => 2-Methyl-1-hydroxybutyl-ThPP. (S)-3-Methyl-2-oxopentanoic acid + Thiamin diphosphate <=> 2-Methyl-1-hydroxybutyl-ThPP + CO2 (R07603, EC 1.2.4.4). Catalysed by 2-oxoisovalerate dehydrogenase E1 component subunit alpha: MUG87_07425; 2-oxoisovalerate dehydrogenase E1 component subunit beta: bfmBAB.
* Enzyme N6-(lipoyl)lysine + 2-Methyl-1-hydroxybutyl-ThPP => [Dihydrolipoyllysine-residue (2-methylpropanoyl)transferase] S-(2-methylbutanoyl)dihydrolipoyllysine + Thiamin diphosphate. 2-Methyl-1-hydroxybutyl-ThPP + Enzyme N6-(lipoyl)lysine <=> [Dihydrolipoyllysine-residue (2-methylpropanoyl)transferase] S-(2-methylbutanoyl)dihydrolipoyllysine + Thiamin diphosphate (R07604, EC 1.2.4.4). Catalysed by 2-oxoisovalerate dehydrogenase E1 component subunit alpha: MUG87_07425; 2-oxoisovalerate dehydrogenase E1 component subunit beta: bfmBAB.
* [Dihydrolipoyllysine-residue (2-methylpropanoyl)transferase] S-(2-methylbutanoyl)dihydrolipoyllysine => (S)-2-Methylbutanoyl-CoA + Enzyme N6-(dihydrolipoyl)lysine. (S)-2-Methylbutanoyl-CoA + Enzyme N6-(dihydrolipoyl)lysine <=> CoA + [Dihydrolipoyllysine-residue (2-methylpropanoyl)transferase] S-(2-methylbutanoyl)dihydrolipoyllysine (R03174, EC 2.3.1.168). Catalysed by 2-oxoisovalerate dehydrogenase E2 component (dihydrolipoyl transacylase): MUG87_07415.
* (S)-2-Methylbutanoyl-CoA => 2-Methylbut-2-enoyl-CoA. (S)-2-Methylbutanoyl-CoA + Acceptor <=> 2-Methylbut-2-enoyl-CoA + Reduced acceptor (R03172, EC 1.3.8.1). Catalysed by butyryl-CoA dehydrogenase: MUG87_11865.
* 2-Methylacetoacetyl-CoA => Propanoyl-CoA + Acetyl-CoA. Propanoyl-CoA + Acetyl-CoA <=> CoA + 2-Methylacetoacetyl-CoA (R00927, EC 2.3.1.16). Catalysed by acetyl-CoA acyltransferase: MUG87_05355, MUG87_10545.
* Acetyl-CoA <=> Acetoacetyl-CoA. 2 Acetyl-CoA <=> CoA + Acetoacetyl-CoA (R00238, EC 2.3.1.16, 2.3.1.9). Catalysed by acetyl-CoA C-acetyltransferase: MUG87_11880; acetyl-CoA acyltransferase: MUG87_05355, MUG87_10545.
* [Dihydrolipoyllysine-residue (2-methylpropanoyl)transferase] S-(2-methylpropanoyl)dihydrolipoyllysine => 2-Methylpropanoyl-CoA + Enzyme N6-(dihydrolipoyl)lysine. 2-Methylpropanoyl-CoA + Enzyme N6-(dihydrolipoyl)lysine <=> CoA + [Dihydrolipoyllysine-residue (2-methylpropanoyl)transferase] S-(2-methylpropanoyl)dihydrolipoyllysine (R02662, EC 2.3.1.168). Catalysed by 2-oxoisovalerate dehydrogenase E2 component (dihydrolipoyl transacylase): MUG87_07415.
* 2-Methylpropanoyl-CoA => 2-Methylprop-2-enoyl-CoA. 2-Methylpropanoyl-CoA + Acceptor <=> 2-Methylprop-2-enoyl-CoA + Reduced acceptor (R02661, EC 1.3.8.1). Catalysed by butyryl-CoA dehydrogenase: MUG87_11865.
* (S)-Methylmalonate semialdehyde => Methylmalonate. (S)-Methylmalonate semialdehyde + NAD+ + H2O <=> Methylmalonate + NADH + H+ (R03869, EC 1.2.1.3). Catalysed by aldehyde dehydrogenase (NAD+): MUG87_00120, MUG87_03420.
* L-Valine <=> 3-Methyl-2-oxobutanoic acid. L-Valine + 2-Oxoglutarate <=> 3-Methyl-2-oxobutanoic acid + L-Glutamate (R01214, EC 2.6.1.42). Catalysed by branched-chain amino acid aminotransferase: ilvE.
* L-Valine <=> 3-Methyl-2-oxobutanoic acid. L-Valine + H2O + NAD+ <=> 3-Methyl-2-oxobutanoic acid + Ammonia + NADH + H+ (R01434, EC 1.4.1.9). Catalysed by leucine dehydrogenase: bcd.
* 2-Methyl-3-oxopropanoate => Propanoyl-CoA. 2-Methyl-3-oxopropanoate + CoA + NAD+ <=> Propanoyl-CoA + CO2 + NADH + H+ (R00922, EC 1.2.1.27). Catalysed by malonate-semialdehyde dehydrogenase (acetylating) / methylmalonate-semialdehyde dehydrogenase: MUG87_03305.
* L-Isoleucine <=> (S)-3-Methyl-2-oxopentanoic acid. L-Isoleucine + 2-Oxoglutarate <=> (S)-3-Methyl-2-oxopentanoic acid + L-Glutamate (R02199, EC 2.6.1.42). Catalysed by branched-chain amino acid aminotransferase: ilvE.

## Other genes on the map
* MUG87_14290: CoA transferase subunit
* MUG87_14295: 3-oxoacid CoA-transferase subunit
